# RNA biosynthesis > transcriptional regulation > transcriptional repression > transcriptional co-repressor (AFP/NINJA)

Organism: Aquilegia oxysepala
Source: MapMan bin assignment (PLAZA 5.0)

Genes assigned to this bin (3):
- Aqoxy3G00530
- Aqoxy3G03681
- Aqoxy7G01500

Identifier: 15.5.51.3
Parent bin: RNA biosynthesis > transcriptional regulation > transcriptional repression
